Pyridoxal 5'-phosphate salvage in Brachybacterium vulturis

Class: Cofactor metabolism. Proteins placed by automatic annotation (unreviewed entries).

Sub-pathway: pyridoxal 5'-phosphate from pyridoxine 5'-phosphate
Step 1 of 1: pyridoxal 5'-phosphate synthase (EC 1.4.3.5). Genes: pdxH (CFK38_03605, A0A291GKH0)
  pyridoxine 5'-phosphate + O2 = pyridoxal 5'-phosphate + H2O2 [RHEA:15149]
  pyridoxamine 5'-phosphate + O2 + H2O = pyridoxal 5'-phosphate + H2O2 + NH4(+) [RHEA:15817]
